Lactose degradation in Streptococcus oralis subsp. dentisani

Class: Carbohydrate metabolism. Proteins placed by automatic annotation (unreviewed entries).

Sub-pathway: D-galactose 6-phosphate and beta-D-glucose from lactose 6-phosphate
Step 1 of 1: 6-phospho-beta-galactosidase (EC 3.2.1.85). Genes: lacG (CYK16_04135, A0A2I1UEP8)
  a 6-phospho-beta-D-galactoside + H2O = D-galactose 6-phosphate + an alcohol [RHEA:24568]
